# Lysine biosynthesis - Citrobacter sp. TSA-1
KEGG pathway cib00300
Organism: Citrobacter sp. TSA-1 (Prokaryotes > Bacteria > Enterobacteria > Citrobacter)
Projected from a reference pathway through KEGG orthologs, so not all of it need apply to this organism.
Class: Metabolism > Amino acid metabolism

[Lysine biosynthesis, succinyl-DAP pathway, aspartate => lysine (module M00016, complete in this genome)]
1. L-Aspartate => 4-Phospho-L-aspartate. ATP + L-Aspartate <=> ADP + 4-Phospho-L-aspartate (R00480, EC 2.7.2.4). Catalysed by aspartate kinase: lysC (HF677_010645), lysC (HF677_022180); bifunctional aspartokinase / homoserine dehydrogenase 1: thrA (HF677_019950); bifunctional aspartokinase / homoserine dehydrogenase 2: metL (HF677_022625).
2. 4-Phospho-L-aspartate => L-Aspartate 4-semialdehyde. L-Aspartate 4-semialdehyde + Orthophosphate + NADP+ <=> 4-Phospho-L-aspartate + NADPH + H+ (R02291, EC 1.2.1.11). Catalysed by aspartate-semialdehyde dehydrogenase: asd (HF677_001345).
3. L-Aspartate 4-semialdehyde => (2S,4S)-4-Hydroxy-2,3,4,5-tetrahydrodipicolinate. L-Aspartate 4-semialdehyde + Pyruvate <=> (2S,4S)-4-Hydroxy-2,3,4,5-tetrahydrodipicolinate + H2O (R10147, EC 4.3.3.7). Catalysed by 4-hydroxy-tetrahydrodipicolinate synthase: dapA (HF677_006645).
4. (2S,4S)-4-Hydroxy-2,3,4,5-tetrahydrodipicolinate => 2,3,4,5-Tetrahydrodipicolinate. 2,3,4,5-Tetrahydrodipicolinate + NAD+ + H2O <=> (2S,4S)-4-Hydroxy-2,3,4,5-tetrahydrodipicolinate + NADH + H+ (R04198, EC 1.17.1.8). Catalysed by 4-hydroxy-tetrahydrodipicolinate reductase: dapB (HF677_019760). Alternatively: 2,3,4,5-Tetrahydrodipicolinate + NADP+ + H2O <=> (2S,4S)-4-Hydroxy-2,3,4,5-tetrahydrodipicolinate + NADPH + H+ (R04199, EC 1.17.1.8). Catalysed by 4-hydroxy-tetrahydrodipicolinate reductase: dapB.
5. 2,3,4,5-Tetrahydrodipicolinate => N-Succinyl-2-L-amino-6-oxoheptanedioate. Succinyl-CoA + 2,3,4,5-Tetrahydrodipicolinate + H2O <=> CoA + N-Succinyl-2-L-amino-6-oxoheptanedioate (R04365, EC 2.3.1.117). Catalysed by 2,3,4,5-tetrahydropyridine-2,6-dicarboxylate N-succinyltransferase: dapD (HF677_019110).
6. N-Succinyl-2-L-amino-6-oxoheptanedioate <=> N-Succinyl-LL-2,6-diaminoheptanedioate. N-Succinyl-LL-2,6-diaminoheptanedioate + 2-Oxoglutarate <=> N-Succinyl-2-L-amino-6-oxoheptanedioate + L-Glutamate (R04475, EC 2.6.1.17). Catalysed by acetylornithine/N-succinyldiaminopimelate aminotransferase: HF677_001620.
7. N-Succinyl-LL-2,6-diaminoheptanedioate => LL-2,6-Diaminoheptanedioate. N-Succinyl-LL-2,6-diaminoheptanedioate + H2O <=> Succinate + LL-2,6-Diaminoheptanedioate (R02734, EC 3.5.1.18). Catalysed by succinyl-diaminopimelate desuccinylase: dapE (HF677_006680).
8. LL-2,6-Diaminoheptanedioate <=> meso-2,6-Diaminoheptanedioate (R02735, EC 5.1.1.7). Catalysed by diaminopimelate epimerase: dapF (HF677_024480).
9. meso-2,6-Diaminoheptanedioate => L-Lysine. meso-2,6-Diaminoheptanedioate <=> L-Lysine + CO2 (R00451, EC 4.1.1.20). Catalysed by diaminopimelate decarboxylase: lysA (HF677_004385).

[Further reactions]
  meso-2,6-Diaminoheptanedioate => UDP-N-acetylmuramoyl-L-alanyl-gamma-D-glutamyl-meso-2,6-diaminopimelate. ATP + UDP-N-acetylmuramoyl-L-alanyl-D-glutamate + meso-2,6-Diaminoheptanedioate <=> ADP + Orthophosphate + UDP-N-acetylmuramoyl-L-alanyl-gamma-D-glutamyl-meso-2,6-diaminopimelate (R02788, EC 6.3.2.13). Catalysed by UDP-N-acetylmuramoyl-L-alanyl-D-glutamate--2,6-diaminopimelate ligase: murE (HF677_019490).
  UDP-N-acetylmuramoyl-L-alanyl-gamma-D-glutamyl-meso-2,6-diaminopimelate => UDP-N-acetylmuramoyl-L-alanyl-D-glutamyl-6-carboxy-L-lysyl-D-alanyl-D-alanine. ATP + UDP-N-acetylmuramoyl-L-alanyl-gamma-D-glutamyl-meso-2,6-diaminopimelate + D-Alanyl-D-alanine <=> ADP + Orthophosphate + UDP-N-acetylmuramoyl-L-alanyl-D-glutamyl-6-carboxy-L-lysyl-D-alanyl-D-alanine (R04617, EC 6.3.2.10). Catalysed by UDP-N-acetylmuramoyl-tripeptide--D-alanyl-D-alanine ligase: murF (HF677_019485).
  L-Homoserine <=> L-Aspartate 4-semialdehyde. L-Homoserine + NAD+ <=> L-Aspartate 4-semialdehyde + NADH + H+ (R01773, EC 1.1.1.3). Catalysed by bifunctional aspartokinase / homoserine dehydrogenase 1: thrA; bifunctional aspartokinase / homoserine dehydrogenase 2: metL.
  L-Homoserine <=> L-Aspartate 4-semialdehyde. L-Homoserine + NADP+ <=> L-Aspartate 4-semialdehyde + NADPH + H+ (R01775, EC 1.1.1.3). Catalysed by bifunctional aspartokinase / homoserine dehydrogenase 1: thrA; bifunctional aspartokinase / homoserine dehydrogenase 2: metL.

[Modules complete in this genome]
  Lysine biosynthesis, succinyl-DAP pathway, aspartate => lysine (M00016)
